Calvin cycle in Limnospira maxima CS-328

Class: Carbohydrate biosynthesis. Proteins placed by automatic annotation (unreviewed entries).

Member: fructose-bisphosphatase (EC 3.1.3.11); sedoheptulose-bisphosphatase (EC 3.1.3.37). Genes: AmaxDRAFT_0009 (B5VUM8)
  beta-D-fructose 1,6-bisphosphate + H2O = beta-D-fructose 6-phosphate + phosphate [RHEA:11064]
  D-sedoheptulose 1,7-bisphosphate + H2O = D-sedoheptulose 7-phosphate + phosphate [RHEA:17461]
